Pathway: Taurine and hypotaurine metabolism - Candidatus Electrothrix scaldis
KEGG pathway esd00430
Organism: Candidatus Electrothrix scaldis (Prokaryotes > Bacteria > Thermodesulfobacteriota > Electrothrix)
Projected from a reference pathway through KEGG orthologs, so not all of it need apply to this organism.
Class: Metabolism > Metabolism of other amino acids

Reactions
  Taurine => 5-L-Glutamyl-taurine. (5-L-Glutamyl)-peptide + Taurine <=> Peptide + 5-L-Glutamyl-taurine (R01687, EC 2.3.2.2). Catalysed by gamma-glutamyltranspeptidase / glutathione hydrolase: SD837_12630.
  L-Alanine <=> Pyruvate. L-Alanine + NAD+ + H2O <=> Pyruvate + Ammonia + NADH + H+ (R00396, EC 1.4.1.1). Catalysed by alanine dehydrogenase: ald (SD837_04480).
